Organism: Cardamine hirsuta
Source: MapMan bin assignment (PLAZA 5.0)

Genes assigned to this bin (2):
- CARHR234180
- CARHR269290

MapMan bin: Protein biosynthesis > ribosome biogenesis > large ribosomal subunit (LSU) > LSU processome > 60S ribosomal subunit cytoplasmic maturation > maturation factor (OLI2)
Identifier: 17.1.2.2.3.6
Parent bin: Protein biosynthesis > ribosome biogenesis > large ribosomal subunit (LSU) > LSU processome > 60S ribosomal subunit cytoplasmic maturation
